A KEGG organism pathway
Organism: Actinomyces weissii (Prokaryotes > Bacteria > Actinomycetota > Actinomyces)
Genes are placed on KEGG's reference pathway by orthology. The organism may not use every step.

[Reactions]
* 3-Oxopropanoate => Acetyl-CoA. 3-Oxopropanoate + CoA + NAD+ <=> Acetyl-CoA + CO2 + NADH + H+ (R00705, EC 1.2.1.18, 1.2.1.27). Catalysed by malonate-semialdehyde dehydrogenase (acetylating) / methylmalonate-semialdehyde dehydrogenase: JG540_02775.
* 3-Oxopropanoate => Acetyl-CoA. 3-Oxopropanoate + CoA + NADP+ <=> Acetyl-CoA + CO2 + NADPH + H+ (R00706, EC 1.2.1.18). Catalysed by malonate-semialdehyde dehydrogenase (acetylating) / methylmalonate-semialdehyde dehydrogenase: JG540_02775.
* Propanoyl-CoA => (S)-Methylmalonyl-CoA. ATP + Propanoyl-CoA + HCO3- <=> ADP + Orthophosphate + (S)-Methylmalonyl-CoA (R01859, EC 6.4.1.3). Catalysed by propionyl-CoA carboxylase beta subunit: JG540_05160; acetyl-CoA/propionyl-CoA/long-chain acyl-CoA carboxylase, biotin carboxylase, biotin carboxyl carrier protein: JG540_05155.
* (Z)-But-2-ene-1,2,3-tricarboxylate <=> (2S,3R)-3-Hydroxybutane-1,2,3-tricarboxylate. (2S,3R)-3-Hydroxybutane-1,2,3-tricarboxylate <=> (Z)-But-2-ene-1,2,3-tricarboxylate + H2O (R04425, EC 4.2.1.99). Catalysed by aconitate hydratase A / 2-methylisocitrate dehydratase: acnA (JG540_05810).
* Propanoyl phosphate <=> Propanoyl-CoA. Propanoyl-CoA + Orthophosphate <=> Propanoyl phosphate + CoA (R00921, EC 2.3.1.8). Catalysed by phosphate acetyltransferase: pta (JG540_02725).
* 2-Oxobutanoate <=> Propanoyl-CoA. 2-Oxobutanoate + CoA <=> Propanoyl-CoA + Formate (R06987, EC 2.3.1.54). Catalysed by formate C-acetyltransferase: JG540_04785.
* Enzyme N6-(dihydrolipoyl)lysine => Enzyme N6-(lipoyl)lysine. Enzyme N6-(dihydrolipoyl)lysine + NAD+ <=> Enzyme N6-(lipoyl)lysine + NADH + H+ (R07618, EC 1.8.1.4). Catalysed by dihydrolipoyl dehydrogenase: lpdA (JG540_04740).
* Propanoate <=> Propanoyl phosphate. ATP + Propanoate <=> ADP + Propanoyl phosphate (R01353, EC 2.7.2.1). Catalysed by acetate kinase: JG540_02720.
* Acetyl-CoA => Malonyl-CoA. ATP + Acetyl-CoA + HCO3- <=> ADP + Orthophosphate + Malonyl-CoA (R00742, EC 6.4.1.2). Catalysed by acetyl-CoA/propionyl-CoA/long-chain acyl-CoA carboxylase, biotin carboxylase, biotin carboxyl carrier protein: JG540_05155.
* (S)-Methylmalonate semialdehyde => Propanoyl-CoA. (S)-Methylmalonate semialdehyde + CoA + NAD+ <=> Propanoyl-CoA + CO2 + NADH + H+ (R00935, EC 1.2.1.27). Catalysed by malonate-semialdehyde dehydrogenase (acetylating) / methylmalonate-semialdehyde dehydrogenase: JG540_02775.
* Succinate <=> Succinyl-CoA. ATP + Succinate + CoA <=> ADP + Orthophosphate + Succinyl-CoA (R00405, EC 6.2.1.5). Catalysed by succinyl-CoA synthetase alpha subunit: sucD (JG540_07570); succinyl-CoA synthetase beta subunit: sucC (JG540_07575).
* 2-Hydroxybutanoic acid <=> 2-Oxobutanoate. 2-Hydroxybutanoic acid + NAD+ <=> 2-Oxobutanoate + NADH + H+ (R01000, EC 1.1.1.27). Catalysed by L-lactate dehydrogenase: JG540_03995.
* Propane-1,2-diol <=> (S)-Lactaldehyde. Propane-1,2-diol + NAD+ <=> (S)-Lactaldehyde + NADH + H+ (R02257, EC 1.1.1.77). Catalysed by lactaldehyde reductase: fucO (JG540_06715).

This pathway is Propanoate metabolism - Actinomyces weissii.
KEGG pathway awe00640
Class: Metabolism > Carbohydrate metabolism
